EMBL GEMs Streptomyces niveus SCSIO 3406: Transport, Outer Membrane Porin
Organism: Streptomyces niveus SCSIO 3406
96 reactions and 3 genes.
The model file names no subsystems; reactions are grouped by the subsystem or pathway that their identifiers have in BiGG, VMH, KEGG or MetaCyc, so a group may be only a fragment of its pathway.

1. 23cAMP transport via diffusion (extracellular to periplasm) (23CAMPtex)
   2',3'-Cyclic AMP [extracellular space] <=> 2',3'-Cyclic AMP [periplasm]

2. 23cCMP transport via diffusion (extracellular to periplasm) (23CCMPtex)
   2',3'-Cyclic CMP [extracellular space] <=> 2',3'-Cyclic CMP [periplasm]

3. 23cGMP transport via diffusion (extracellular to periplasm) (23CGMPtex)
   2',3'-Cyclic GMP [extracellular space] <=> 2',3'-Cyclic GMP [periplasm]

4. 23cUMP transport via diffusion (extracellular to periplasm) (23CUMPtex)
   2',3'-Cyclic UMP [extracellular space] <=> 2',3'-Cyclic UMP [periplasm]

5. 3 hydroxyphenylacetic acid transport via diffusion extracellular to periplasm (3hoxpactex)
   3 Hydroxyphenylacetic acid [extracellular space] <=> 3 Hydroxyphenylacetic acid [periplasm]
   Genes: WP_078077181.1

6. Acetoacetate transport via diffusion (extracellular to periplasm) (ACACtex)
   Acetoacetate [extracellular space] <=> Acetoacetate [periplasm]

7. Acetate transport via diffusion (extracellular to periplasm) (ACtex)
   Acetate [extracellular space] <=> Acetate [periplasm]
   Genes: WP_078078865.1 or WP_078079501.1

8. Adenine transport via diffusion (extracellular to periplasm) (ADEtex)
   Adenine [extracellular space] <=> Adenine [periplasm]

9. Agmatine transport via diffusion (extracellular to periplasm) (AGMtex)
   Agmatine [extracellular space] <=> Agmatine [periplasm]

10. AMP transport via diffusion (extracellular to periplasm) (AMPtex)
   AMP [extracellular space] <=> AMP [periplasm]

11. GlcNAc-anhMurNAc transport via diffusion (extracellular to periplasm) (ANHGMtex)
   N-Acetyl-D-glucosamine(anhydrous)N-Acetylmuramic acid [extracellular space] <=> N-Acetyl-D-glucosamine(anhydrous)N-Acetylmuramic acid [periplasm]

12. L-arabinose transport via diffusion (extracellular to periplasm) (ARBtex)
   L-Arabinose [extracellular space] <=> L-Arabinose [periplasm]

13. L-arginine transport via diffusion (extracellular to periplasm) (ARGtex)
   L-Arginine [extracellular space] <=> L-Arginine [periplasm]

14. Arsenite transport via diffusion (extracellular to periplasm) (ASO3tex)
   Arsenite [extracellular space] <=> Arsenite [periplasm]

15. L-aspartate transport via diffusion (extracellular to periplasm) (ASPtex)
   L-Aspartate [extracellular space] <=> L-Aspartate [periplasm]

16. Butanesulfonate transport via diffusion (extracellular to periplasm) (BUTSO3tex)
   Butanesulfonate [extracellular space] <=> Butanesulfonate [periplasm]
   Genes: WP_078078865.1 or WP_078079501.1

17. Butyrate transport via diffusion (extracellular to periplasm) (BUTtex)
   Butyrate (n-C4:0) [extracellular space] <=> Butyrate (n-C4:0) [periplasm]
   Genes: WP_078078865.1 or WP_078079501.1

18. Calcium (Ca+2) transport via diffusion (extracellular to periplasm) (CA2tex), EC 3.6.3.8
   Calcium [extracellular space] <=> Calcium [periplasm]
   Genes: WP_078078865.1 or WP_078079501.1

19. Cadmium (Cd+2) transport via diffusion (extracellular to periplasm) (CD2tex)
   Cadmium [extracellular space] <=> Cadmium [periplasm]
   Genes: WP_078078865.1 or WP_078079501.1

20. L-Cysteinylglycine transport via diffusion (extracellular to periplasm) (CGLYtex)
   Cys-Gly [extracellular space] <=> Cys-Gly [periplasm]

21. Choline transport via diffusion (extracellular to periplasm) (CHLtex)
   Choline [extracellular space] <=> Choline [periplasm]

22. Citrate transport via diffusion (extracellular to periplasm) (CITtex)
   Citrate [extracellular space] <=> Citrate [periplasm]

23. Cellobiose transport transport via diffusion extracellular to periplasm (CLBtex)
   Cellobiose [extracellular space] <=> Cellobiose [periplasm]
   Genes: WP_078077181.1

24. Cellobiose transport via permease (CLBtpp)
   Cellobiose [periplasm] => Cellobiose [cytosol]

25. Chloride (Cl-1) transport via diffusion (extracellular to periplasm) (CLtex)
   Chloride [extracellular space] <=> Chloride [periplasm]
   Genes: WP_078078865.1 or WP_078079501.1

26. CMP transport via diffusion (extracellular to periplasm) (CMPtex)
   CMP [extracellular space] <=> CMP [periplasm]

27. CO2 transport via diffusion (extracellular to periplasm) (CO2tex)
   CO2 [extracellular space] <=> CO2 [periplasm]
   Genes: WP_078078865.1 or WP_078079501.1

28. Cobalt (Co+2) transport via diffusion (extracellular to periplasm) (COBALT2tex)
   Co2+ [extracellular space] <=> Co2+ [periplasm]
   Genes: WP_078078865.1 or WP_078079501.1

29. L-carnitine transport via diffusion (extracellular to periplasm) (CRNtex)
   L-Carnitine [extracellular space] <=> L-Carnitine [periplasm]

30. Cyanate transport via diffusion (extracellular to periplasm) (CYNTtex)
   Cyanate [extracellular space] <=> Cyanate [periplasm]

31. L-cysteine transport via diffusion (extracellular to periplasm) (CYStex)
   L-Cysteine [extracellular space] <=> L-Cysteine [periplasm]

32. DAMP transport via diffusion (extracellular to periplasm) (DAMPtex)
   DAMP [extracellular space] <=> DAMP [periplasm]

33. D-arabinose transport via diffusion (extracellular to periplasm) (DARBtex)
   D Arabinose [extracellular space] <=> D Arabinose [periplasm]
   Genes: WP_078077181.1

34. Decanoate transport via diffusion (extracellular to periplasm) (DCAtex)
   Decanoate (n-C10:0) [extracellular space] <=> Decanoate (n-C10:0) [periplasm]

35. DCMP transport via diffusion (extracellular to periplasm) (DCMPtex)
   DCMP [extracellular space] <=> DCMP [periplasm]

36. DGMP transport via diffusion (extracellular to periplasm) (DGMPtex)
   DGMP [extracellular space] <=> DGMP [periplasm]

37. Deoxyguanosine transport via diffusion (extracellular to periplasm) (DGSNtex)
   Deoxyguanosine [extracellular space] <=> Deoxyguanosine [periplasm]

38. D-lactate transport via diffusion (extracellular to periplasm) (D_LACtex)
   D-Lactate [extracellular space] <=> D-Lactate [periplasm]

39. DTMP transport via diffusion (extracellular to periplasm) (DTMPtex)
   DTMP [extracellular space] <=> DTMP [periplasm]

40. Ethanesulfonate transport via diffusion (extracellular to periplasm) (ETHSO3tex)
   Ethanesulfonate [extracellular space] <=> Ethanesulfonate [periplasm]
   Genes: WP_078078865.1 or WP_078079501.1

41. Ethanol transport via diffusion (extracellular to periplasm) (ETOHtex)
   Ethanol [extracellular space] <=> Ethanol [periplasm]
   Genes: WP_078078865.1 or WP_078079501.1

42. Iron (II) transport via diffusion (extracellular to periplasm) (FE2tex)
   Fe2+ [extracellular space] <=> Fe2+ [periplasm]
   Genes: WP_078078865.1 or WP_078079501.1

43. Iron (III) transport via diffusion (extracellular to periplasm) (FE3tex)
   Fe3+ [extracellular space] <=> Fe3+ [periplasm]
   Genes: WP_078078865.1 or WP_078079501.1

44. Formate transport via diffusion (extracellular to periplasm) (FORtex)
   Formate [extracellular space] <=> Formate [periplasm]
   Genes: WP_078078865.1 or WP_078079501.1

45. Glycero-3-phosphoethanolamine transport via diffusion (extracellular to periplasm) (G3PEtex)
   Sn-Glycero-3-phosphoethanolamine [extracellular space] <=> Sn-Glycero-3-phosphoethanolamine [periplasm]

46. Glycerophoglycerol transport via diffusion (extracellular to periplasm) (G3PGtex)
   Glycerophosphoglycerol [extracellular space] <=> Glycerophosphoglycerol [periplasm]

47. D-galactose transport via diffusion (extracellular to periplasm) (GALtex)
   D-Galactose [extracellular space] <=> D-Galactose [periplasm]

48. D-galacturonate transport via diffusion (extracellular to periplasm) (GALURtex)
   D-Galacturonate [extracellular space] <=> D-Galacturonate [periplasm]
   Genes: WP_078078865.1 or WP_078079501.1

49. D-glucuronat transport via diffusion (extracellular to periplasm) (GLCURtex)
   D-Glucuronate [extracellular space] <=> D-Glucuronate [periplasm]
   Genes: WP_078078865.1 or WP_078079501.1

50. Glycine betaine transport via diffusion (extracellular to periplasm) (GLYBtex)
   Glycine betaine [extracellular space] <=> Glycine betaine [periplasm]

51. Glycerol transport via diffusion (extracellular to periplasm) (GLYCtex)
   Glycerol [extracellular space] <=> Glycerol [periplasm]
   Genes: WP_078078865.1 or WP_078079501.1

52. GMP transport via diffusion (extracellular to periplasm) (GMPtex)
   GMP [extracellular space] <=> GMP [periplasm]

53. Guanosine transport via diffusion (extracellular to periplasm) (GSNtex)
   Guanosine [extracellular space] <=> Guanosine [periplasm]

54. H2O transport via diffusion (extracellular to periplasm) (H2Otex)
   H2O [extracellular space] <=> H2O [periplasm]
   Genes: WP_078078865.1 or WP_078079501.1 (can also be spontaneous)

55. Hydrogen transport via diffusion (extracellular to periplasm) (H2tex)
   H2 [extracellular space] <=> H2 [periplasm]
   Genes: WP_078078865.1 or WP_078079501.1

56. Proton transport via diffusion (extracellular to periplasm) (Htex)
   H+ [extracellular space] <=> H+ [periplasm]
   Genes: WP_078078865.1 or WP_078079501.1

57. Hypoxanthine transport via diffusion (extracellular to periplasm) (HYXNtex)
   Hypoxanthine [extracellular space] <=> Hypoxanthine [periplasm]
   Genes: WP_078078865.1 or WP_078079501.1

58. Citrate transport via diffusion extracellular to periplasm (ICITtex)
   Isocitrate [extracellular space] <=> Isocitrate [periplasm]

59. L-isoleucine transport via diffusion (extracellular to periplasm) (ILEtex)
   L-Isoleucine [extracellular space] <=> L-Isoleucine [periplasm]
   Genes: WP_078078865.1 or WP_078079501.1

60. IMP transport via diffusion (extracellular to periplasm) (IMPtex)
   IMP [extracellular space] <=> IMP [periplasm]

61. Inositol transport via diffusion (extracellular to periplasm) (INSTtex)
   Myo-Inositol [extracellular space] <=> Myo-Inositol [periplasm]

62. Isethionate transport via diffusion (extracellular to periplasm) (ISETACtex)
   Isethionic acid [extracellular space] <=> Isethionic acid [periplasm]
   Genes: WP_078078865.1 or WP_078079501.1

63. Potassium transport via diffusion (extracellular to periplasm) (Ktex)
   Potassium [extracellular space] <=> Potassium [periplasm]
   Genes: WP_078078865.1 or WP_078079501.1

64. L-leucine transport via diffusion (extracellular to periplasm) (LEUtex)
   L-Leucine [extracellular space] <=> L-Leucine [periplasm]
   Genes: WP_078078865.1 or WP_078079501.1

65. L-lactate transport via diffusion (extracellular to periplasm) (L_LACtex)
   L-Lactate [extracellular space] <=> L-Lactate [periplasm]

66. L-lysine transport via diffusion (extracellular to periplasm) (LYStex)
   L-Lysine [extracellular space] <=> L-Lysine [periplasm]
   Genes: WP_078078865.1 or WP_078079501.1

67. Melibiose transport via diffusion (extracellular to periplasm) (MELIBtex)
   Melibiose [extracellular space] <=> Melibiose [periplasm]

68. Methanol transport via diffusion (extracellular to periplasm) (MEOHtex)
   Methanol [extracellular space] <=> Methanol [periplasm]
   Genes: WP_078078865.1 or WP_078079501.1

69. Magnesium (Mg+2) transport via diffusion (extracellular to periplasm) (MG2tex)
   Magnesium [extracellular space] <=> Magnesium [periplasm]
   Genes: WP_078078865.1 or WP_078079501.1

70. Manganese (Mn+2) transport via diffusion (extracellular to periplasm) (MNtex)
   Mn2+ [extracellular space] <=> Mn2+ [periplasm]
   Genes: WP_078078865.1 or WP_078079501.1

71. Methanesulfonate transport via diffusion (extracellular to periplasm) (MSO3tex)
   Methanesulfonate [extracellular space] <=> Methanesulfonate [periplasm]
   Genes: WP_078078865.1 or WP_078079501.1

72. Sodium transport via diffusion (extracellular to periplasm) (NAtex)
   Sodium [extracellular space] <=> Sodium [periplasm]
   Genes: WP_078078865.1 or WP_078079501.1

73. Ammonia transport via diffusion (extracellular to periplasm) (NH4tex)
   Ammonium [extracellular space] <=> Ammonium [periplasm]
   Genes: WP_078078865.1 or WP_078079501.1 (can also be spontaneous)

74. Nickel transport via diffusion (extracellular to periplasm) (NI2tex)
   Nickel [extracellular space] <=> Nickel [periplasm]
   Genes: WP_078078865.1 or WP_078079501.1

75. Nitrite transport via diffusion (extracellular to periplasm) (NO2tex)
   Nitrite [extracellular space] <=> Nitrite [periplasm]
   Genes: WP_078078865.1 or WP_078079501.1

76. Nitrate transport via diffusion (extracellular to periplasm) (NO3tex)
   Nitrate [extracellular space] <=> Nitrate [periplasm]
   Genes: WP_078078865.1 or WP_078079501.1

77. Octanoate transport via diffusion (extracellular to periplasm) (OCTAtex)
   Octanoate (n-C8:0) [extracellular space] <=> Octanoate (n-C8:0) [periplasm]

78. Phosphate transport via diffusion (extracellular to periplasm) (PItex)
   Phosphate [extracellular space] <=> Phosphate [periplasm]
   Genes: WP_078078865.1 or WP_078079501.1

79. Propionate transport via diffusion (PPAtex)
   Propionate (n-C3:0) [extracellular space] <=> Propionate (n-C3:0) [periplasm]
   Genes: WP_078078865.1 or WP_078079501.1

80. L-Prolinylglycine transport via diffusion (extracellular to periplasm) (PROGLYtex)
   L-Prolinylglycine [extracellular space] <=> L-Prolinylglycine [periplasm]

81. Putrescine transport via diffusion (extracellular to periplasm) (PTRCtex)
   Putrescine [extracellular space] <=> Putrescine [periplasm]

82. Pyruvate transport via diffusion (extracellular to periplasm) (PYRtex)
   Pyruvate [extracellular space] <=> Pyruvate [periplasm]
   Genes: WP_078078865.1 or WP_078079501.1

83. Raffinose transport transport via diffusion extracellular to periplasm (RAFFtex)
   Raffinose [extracellular space] <=> Raffinose [periplasm]
   Genes: WP_078077181.1

84. Ribose transport via diffusion (extracellular to periplasm) (RIBtex)
   D-Ribose [extracellular space] <=> D-Ribose [periplasm]

85. Salicin transport transport via diffusion extracellular to periplasm (SALCNtex)
   Salicin [extracellular space] <=> Salicin [periplasm]
   Genes: WP_078077181.1

86. Shikimate transport via diffusion (extracellular to periplasm) (SKMtex)
   Shikimate [extracellular space] <=> Shikimate [periplasm]

87. Sulfate transport via diffusion (extracellular to periplasm) (SO4tex)
   Sulfate [extracellular space] <=> Sulfate [periplasm]
   Genes: WP_078078865.1 or WP_078079501.1

88. Sulfoaceate transport via diffusion (extracellular to periplasm) (SULFACtex)
   Sulfoacetate [extracellular space] <=> Sulfoacetate [periplasm]
   Genes: WP_078078865.1 or WP_078079501.1

89. D-tartrate transport via diffusion (extracellular to periplasm) (TARTRDtex)
   D-tartrate [extracellular space] <=> D-tartrate [periplasm]

90. Taurine transport via diffusion (extracellular to periplasm) (TAURtex)
   Taurine [extracellular space] <=> Taurine [periplasm]
   Genes: WP_078078865.1 or WP_078079501.1

91. UMP transport via diffusion (extracellular to periplasm) (UMPtex)
   UMP [extracellular space] <=> UMP [periplasm]

92. Uracil transport via diffusion (extracellular to periplasm) (URAtex)
   Uracil [extracellular space] <=> Uracil [periplasm]

93. L-valine transport via diffusion (extracellular to periplasm) (VALtex)
   L-Valine [extracellular space] <=> L-Valine [periplasm]
   Genes: WP_078078865.1 or WP_078079501.1

94. XMP transport via diffusion (extracellular to periplasm) (XMPtex)
   Xanthosine 5'-phosphate [extracellular space] <=> Xanthosine 5'-phosphate [periplasm]

95. Xanthosine transport via diffusion (extracellular to periplasm) (XTSNtex)
   Xanthosine [extracellular space] <=> Xanthosine [periplasm]

96. Zinc (Zn+2) transport via diffusion (extracellular to periplasm) (Zn2tex)
   Zinc [extracellular space] <=> Zinc [periplasm]
   Genes: WP_078078865.1 or WP_078079501.1

Genes: WP_078077181.1, WP_078078865.1, WP_078079501.1